# Aminobenzoate degradation - Lignipirellula cremea
KEGG pathway lcre00627
Organism: Lignipirellula cremea (Prokaryotes > Bacteria > Planctomycetota > Lignipirellula)
Derived from the reference map by orthology, which does not show that the pathway is active here.
Class: Metabolism > Xenobiotics biodegradation and metabolism

[Reactions]
  Benzoyl phosphate => Benzoate. Benzoyl phosphate + H2O <=> Benzoate + Orthophosphate (R01421, EC 3.6.1.7). Catalysed by acylphosphatase: yccX (Pla8534_21100).
  4-Hydroxyphenylglyoxylate => 4-Hydroxybenzaldehyde. 4-Hydroxyphenylglyoxylate <=> 4-Hydroxybenzaldehyde + CO2 (R02672, EC 4.1.1.7). Catalysed by benzoylformate decarboxylase: mdlC (Pla8534_49120).
  alpha-Oxo-benzeneacetic acid => Benzaldehyde. alpha-Oxo-benzeneacetic acid <=> Benzaldehyde + CO2 (R01764, EC 4.1.1.7). Catalysed by benzoylformate decarboxylase: mdlC.
  Phenol => 4-Hydroxybenzoate. 4-Hydroxybenzoate <=> Phenol + CO2 (R01238, EC 4.1.1.61). Catalysed by flavin prenyltransferase: Pla8534_22110.
  Benzonitrile => Benzoate. Benzonitrile + 2 H2O <=> Benzoate + Ammonia (R05591, EC 3.5.5.1). Catalysed by nitrilase: Pla8534_53440.
  Benzamide => Benzoate. Benzamide + H2O <=> Benzoate + Ammonia (R05590, EC 3.5.1.4). Catalysed by amidase: aam (Pla8534_16790).
